AGORA2 Brachyspira aalborgi PC3714II: Thiamine metabolism
Organism: Brachyspira aalborgi PC3714II
6 reactions and 5 genes.

1. hydroxyethylthiazole kinase, EC 2.7.1.50
   4-Methyl-5-(2-hydroxyethyl)-thiazole + ATP => 4-Methyl-5-(2-phosphoethyl)-thiazole + ADP + H+  (cytosol)
   Genes: Brachyspira_aalborgi_PC3714II__.RAST.CDS.2031

2. thiamine-phosphate diphosphorylase, EC 2.5.1.3
   2-Methyl-4-amino-5-hydroxymethylpyrimidine diphosphate + 4-Methyl-5-(2-phosphoethyl)-thiazole + H+ => Diphosphate + Thiamin monophosphate  (cytosol)
   Genes: Brachyspira_aalborgi_PC3714II__.RAST.CDS.2032

3. hydroxymethylpyrimidine kinase (ATP), EC 2.7.1.49
   4-Amino-5-hydroxymethyl-2-methylpyrimidine + ATP => 4-Amino-2-methyl-5-phosphomethylpyrimidine + ADP + H+  (cytosol)
   Genes: Brachyspira_aalborgi_PC3714II__.RAST.CDS.2034

4. phosphomethylpyrimidine kinase, EC 2.7.4.7
   4-Amino-2-methyl-5-phosphomethylpyrimidine + ATP => 2-Methyl-4-amino-5-hydroxymethylpyrimidine diphosphate + ADP  (cytosol)
   Genes: Brachyspira_aalborgi_PC3714II__.RAST.CDS.2034

5. thiazole phosphate synthesis
   ATP + L-cysteine + 1-deoxy-D-xylulose 5-phosphate + L-tyrosine => 4-Hydroxy-benzyl alcohol + 4-Methyl-5-(2-phosphoethyl)-thiazole + L-alanine + AMP + CO2 + H2O + H+ + Diphosphate  (cytosol)
   Genes: unknown genes and Brachyspira_aalborgi_PC3714II__.RAST.CDS.1837

6. Thiamin Pyrophosphokinase (Ec 2.7.6.2)
   ATP + Thiamin => AMP + H+ + Thiamine diphosphate  (cytosol)
   Genes: Brachyspira_aalborgi_PC3714II__.RAST.CDS.229

Genes: Brachyspira_aalborgi_PC3714II__.RAST.CDS.2031, Brachyspira_aalborgi_PC3714II__.RAST.CDS.2034, Brachyspira_aalborgi_PC3714II__.RAST.CDS.1837, Brachyspira_aalborgi_PC3714II__.RAST.CDS.229, Brachyspira_aalborgi_PC3714II__.RAST.CDS.2032